Biotin biosynthesis in Noviherbaspirillum humi

Class: Cofactor biosynthesis. Proteins placed by automatic annotation (unreviewed entries).

Sub-pathway: 7,8-diaminononanoate from 8-amino-7-oxononanoate (SAM route)
Step 1 of 1: adenosylmethionine--8-amino-7-oxononanoate transaminase (EC 2.6.1.62). Genes: bioA (SAMN06265795_10175, A0A239BVN5)
  (8S)-8-amino-7-oxononanoate + S-adenosyl-L-methionine = S-adenosyl-4-methylsulfanyl-2-oxobutanoate + (7R,8S)-7,8-diammoniononanoate [RHEA:16861]

Sub-pathway: biotin from 7,8-diaminononanoate
Step 1 of 2: dethiobiotin synthase (EC 6.3.3.3). Genes: bioD (SAMN06265795_10173, A0A239BT40)
  (7R,8S)-7,8-diammoniononanoate + CO2 + ATP = (4R,5S)-dethiobiotin + ADP + phosphate + 3 H(+) [RHEA:15805]
Step 2 of 2: biotin synthase (EC 2.8.1.6). Genes: bioB (SAMN06265795_10172, A0A239BT16)
  (4R,5S)-dethiobiotin + (sulfur carrier)-SH + 2 reduced [2Fe-2S]-[ferredoxin] + 2 S-adenosyl-L-methionine = (sulfur carrier)-H + biotin + 2 5'-deoxyadenosine + 2 L-methionine + 2 oxidized [2Fe-2S]-[ferredoxin] [RHEA:22060]

Not placed at a step:
Member: malonyl-[acyl-carrier protein] O-methyltransferase (EC 2.1.1.197). Genes: bioC (SAMN06265795_101472, A0A239CJP0)
  malonyl-[ACP] + S-adenosyl-L-methionine = malonyl-[ACP] methyl ester + S-adenosyl-L-homocysteine [RHEA:17105]
Member: 8-amino-7-oxononanoate synthase (EC 2.3.1.47). Genes: bioF (SAMN06265795_10174, A0A239BVL8)
  6-carboxyhexanoyl-[ACP] + L-alanine + H(+) = (8S)-8-amino-7-oxononanoate + holo-[ACP] + CO2 [RHEA:42288]
